MapMan bin: Vesicle trafficking > multi-pathway trafficking regulation > vesicle tethering > Golgin-mediated tethering > golgin (GC5/TMF)
Species: Manihot esculenta
Database: MapMan bin assignment (MapMan store resource 540)
Identifier: 22.5.2.10.6
Parent bin: Vesicle trafficking > multi-pathway trafficking regulation > vesicle tethering > Golgin-mediated tethering

Genes assigned to this bin (1):
- LOC110625915 (golgin candidate 5)
